CTP biosynthesis via de novo pathway in Acinetobacter tjernbergiae DSM 14971 = CIP 107465

Class: Pyrimidine metabolism. Proteins placed by automatic annotation (unreviewed entries).

Sub-pathway: UDP from UMP (UMPK route)
Step 1 of 1: UMP kinase (EC 2.7.4.22). Genes: pyrH (F990_01158, V2V2C1)
  UMP + ATP = UDP + ADP [RHEA:24400]

Sub-pathway: CTP from UDP
Step 2 of 2: CTP synthase (glutamine hydrolyzing) (EC 6.3.4.2). Genes: pyrG (F990_01474, V2V199)
  UTP + L-glutamine + ATP + H2O = CTP + L-glutamate + ADP + phosphate + 2 H(+) [RHEA:26426]
  UTP + NH4(+) + ATP = CTP + ADP + phosphate + 2 H(+) [RHEA:16597]
  L-glutamine + H2O = L-glutamate + NH4(+) [RHEA:15889]
